Organism: Halothiobacillus diazotrophicus. Proteins placed by automatic annotation (unreviewed entries).

Sub-pathway: UDP-N-acetyl-alpha-D-glucosamine from N-acetyl-alpha-D-glucosamine 1-phosphate
Step 1 of 1: UDP-N-acetylglucosamine diphosphorylase (EC 2.7.7.23); glucosamine-1-phosphate N-acetyltransferase (EC 2.3.1.157). Genes: glmU (A9404_08650, A0A191ZHW9)
  N-acetyl-alpha-D-glucosamine 1-phosphate + UTP + H(+) = UDP-N-acetyl-alpha-D-glucosamine + diphosphate [RHEA:13509]
  alpha-D-glucosamine 1-phosphate + acetyl-CoA = N-acetyl-alpha-D-glucosamine 1-phosphate + CoA + H(+) [RHEA:13725]

Pathway: UDP-N-acetyl-alpha-D-glucosamine biosynthesis (nucleotide-sugar biosynthesis) in Halothiobacillus diazotrophicus.
